Pentose phosphate pathway in unclassified Muribaculaceae (metagenomic species pangenome msp_0836)
Subsystem of Gut microbiome atlas model msp_0836, a genome-scale metabolic model of unclassified Muribaculaceae (metagenomic species pangenome msp_0836). It holds 11 reactions.
The model file names no subsystems; reactions are grouped by the subsystem or pathway that their identifiers have in BiGG, VMH, KEGG or MetaCyc, so a group may be only a fragment of its pathway.

reaction | equation | compartment | EC | gene rule | PMID
ATP:D-ribose 5-phosphotransferase | ATP + D-Ribose => ADP + ribose-5-phosphate | cytosol | 2.7.1.15 | - | -
ATP:D-ribose-5-phosphate pyrophosphotransferase | ATP + ribose-5-phosphate => AMP + PRPP | cytosol | 2.7.6.1 | - | -
D-Ribose-5-phosphate ketol-isomerase | ribose-5-phosphate <=> D-Ribulose5-phosphate | cytosol | 5.3.1.6 | - | -
D-Ribulose-5-phosphate 3-epimerase | D-Ribulose5-phosphate <=> D-Xylulose5-phosphate | cytosol | 5.1.3.1 | - | -
D-Ribose 1,5-phosphomutase | Ribose 1-phosphate <=> ribose-5-phosphate | cytosol | 5.4.2.2, 5.4.2.7 | - | -
2-Deoxy-D-ribose-5-phosphate acetaldehyde-lyase | deoxyribose-5-phosphate <=> Acetaldehyde + Glyceraldehyde3-phosphate | cytosol | 4.1.2.4 | - | -
Sedoheptulose-7-phosphate:D-glyceraldehyde-3-phosphate | Glyceraldehyde3-phosphate + Sedoheptulose7-phosphate => ribose-5-phosphate + D-Xylulose5-phosphate | cytosol | 2.2.1.1 | - | -
beta-D-Glucose:NAD+ 1-oxoreductase | NAD + beta-D-Glucose <=> NADH + H+ + Gluconolactone | cytosol | 1.1.1.47 | - | -
beta-D-Glucose:NADP+ 1-oxoreductase | NADP + beta-D-Glucose <=> NADPH + H+ + Gluconolactone | cytosol | 1.1.1.47 | - | -
6-Phospho-D-glucono-1,5-lactone lactonohydrolase | H2O + 6-phospho-D-glucono-1-5-lactone => H+ + 6-Phospho-D-gluconate | cytosol | 3.1.1.31 | - | -
glycerate kinase | ATP + Glycerate => ADP + 2-Phospho-D-glycerate | cytosol | 2.7.1.31 | - | -